Organism: Rhizobium esperanzae. Proteins placed by automatic annotation (unreviewed entries).

Sub-pathway: malonyl-CoA from acetyl-CoA
Step 1 of 1: biotin carboxylase (EC 6.3.4.14). Genes: GGE15_000533 (A0A7W6XTJ7)
  N(6)-biotinyl-L-lysyl-[protein] + hydrogencarbonate + ATP = N(6)-carboxybiotinyl-L-lysyl-[protein] + ADP + phosphate + H(+) [RHEA:13501]
Step 1 of 1: acetyl-CoA carboxytransferase (EC 2.1.3.15). Genes: accA (GGE15_005780, A0A7W6UQK7), accD (GGE15_006145, A0A7W6UTA6)
  N(6)-carboxybiotinyl-L-lysyl-[protein] + acetyl-CoA = N(6)-biotinyl-L-lysyl-[protein] + malonyl-CoA [RHEA:54728]

Not placed at a step:
Other members. Genes: GGE15_001234 (A0A7W6UH24)

Pathway: malonyl-CoA biosynthesis (lipid metabolism) in Rhizobium esperanzae.
